Chlorella Ohadii GEM (fayazsoleymani/c_ohadii_GEM), a genome-scale metabolic model of Chlorella ohadii: subsystems with one or two reactions (part 6 of 7)

phospholipid remodeling (phosphatidylethanolamine, yeast)
- sn-glycero-3-phosphoethanolamine + H2O -> sn-glycerol 3-phosphate + H+ + ethanolamine in the cytoplasm. glycerophosphodiester phosphodiesterase;L-1-glycerophophorylethanolamine phosphodiesterase (EC 3.1.4.46, 3.1.4.2), encoded by KAI7836303.1 and KAI7840588.1 and KAI7840589.1.

adenosylcobalamin salvage from cobalamin
- CPD-20905 + ATP -> B12-Corrinoid-Adenosyltranferase + triphosphate in the endoplasmicReticulum. cob(I)alamin adenosyltransferase, encoded by KAI7843305.1.

L-ascorbate biosynthesis VI (engineered pathway)
- D-glucono-1,5-lactone + H2O -> D-gluconate + H+ in the cytoplasm. gluconolactonase (EC 3.1.1.17), encoded by KAI7843164.1.

glucose and glucose-1-phosphate degradation
- D-glucono-1,5-lactone + H2O -> D-gluconate + H+ in the cytoplasm. gluconolactonase (EC 3.1.1.17), encoded by KAI7843164.1.
- D-glucopyranose-6-phosphate -> alpha-D-glucopyranose 1-phosphate in the cytoplasm. phosphoglucomutase;alpha-phosphoglucomutase (EC 5.4.2.2), encoded by KAI7841900.1 and KAI7844144.1.

glucose degradation (oxidative)
- D-glucono-1,5-lactone + H2O -> D-gluconate + H+ in the cytoplasm. gluconolactonase (EC 3.1.1.17), encoded by KAI7843164.1.

sorbitol biosynthesis II
- D-glucono-1,5-lactone + H2O -> D-gluconate + H+ in the cytoplasm. gluconolactonase (EC 3.1.1.17), encoded by KAI7843164.1.

acrylate degradation
- 3-hydroxypropanoate + NAD+ -> NADH + H+ + 3-oxopropanoate in the cytoplasm. 3-hydroxypropionate dehydrogenase;3-hydroxypropanonate dehydrogenase (EC 1.1.1.59), encoded by KAI7845709.1.

beta-alanine biosynthesis II
- 3-hydroxypropanoate + NAD+ -> NADH + H+ + 3-oxopropanoate in the cytoplasm. 3-hydroxypropionate dehydrogenase;3-hydroxypropanonate dehydrogenase (EC 1.1.1.59), encoded by KAI7845709.1.
- 3-hydroxypropanoyl-CoA + H2O -> H+ + CoA + 3-hydroxypropanoate in the mitochondrion. 3-hydroxypropanonyl-CoA hydrolase (EC 3.1.2.4), encoded by KAI7843898.1.

4-coumarate degradation (aerobic)
- CoA + 4-coumarate + ATP -> AMP + (E)-4-coumaroyl-CoA + diphosphate in the cytoplasm. 4-coumarate coenzyme A ligase;4-coumarate:CoA ligase;4-coumarate-CoA ligase;4-coumaroyl-CoA synthetase;4-coumarate--CoA ligase (EC 6.2.1.12), encoded by KAI7846029.1 or KAI7840018.1 or KAI7843602.1 or KAI7843215.1.

4-coumarate degradation (anaerobic)
- CoA + 4-coumarate + ATP -> AMP + (E)-4-coumaroyl-CoA + diphosphate in the cytoplasm. 4-coumarate coenzyme A ligase;4-coumarate:CoA ligase;4-coumarate-CoA ligase;4-coumaroyl-CoA synthetase;4-coumarate--CoA ligase (EC 6.2.1.12), encoded by KAI7846029.1 or KAI7840018.1 or KAI7843602.1 or KAI7843215.1.

4-hydroxybenzoate biosynthesis III (plants)
- CoA + 4-coumarate + ATP -> AMP + (E)-4-coumaroyl-CoA + diphosphate in the cytoplasm. 4-coumarate coenzyme A ligase;4-coumarate:CoA ligase;4-coumarate-CoA ligase;4-coumaroyl-CoA synthetase;4-coumarate--CoA ligase (EC 6.2.1.12), encoded by KAI7846029.1 or KAI7840018.1 or KAI7843602.1 or KAI7843215.1.

flavonoid biosynthesis
- CoA + 4-coumarate + ATP -> AMP + (E)-4-coumaroyl-CoA + diphosphate in the cytoplasm. 4-coumarate coenzyme A ligase;4-coumarate:CoA ligase;4-coumarate-CoA ligase;4-coumaroyl-CoA synthetase;4-coumarate--CoA ligase (EC 6.2.1.12), encoded by KAI7846029.1 or KAI7840018.1 or KAI7843602.1 or KAI7843215.1.

flavonoid di-C-glucosylation
- CoA + 4-coumarate + ATP -> AMP + (E)-4-coumaroyl-CoA + diphosphate in the cytoplasm. 4-coumarate coenzyme A ligase;4-coumarate:CoA ligase;4-coumarate-CoA ligase;4-coumaroyl-CoA synthetase;4-coumarate--CoA ligase (EC 6.2.1.12), encoded by KAI7846029.1 or KAI7840018.1 or KAI7843602.1 or KAI7843215.1.

naringenin biosynthesis (engineered)
- CoA + 4-coumarate + ATP -> AMP + (E)-4-coumaroyl-CoA + diphosphate in the cytoplasm. 4-coumarate coenzyme A ligase;4-coumarate:CoA ligase;4-coumarate-CoA ligase;4-coumaroyl-CoA synthetase;4-coumarate--CoA ligase (EC 6.2.1.12), encoded by KAI7846029.1 or KAI7840018.1 or KAI7843602.1 or KAI7843215.1.

phaselate biosynthesis
- CoA + 4-coumarate + ATP -> AMP + (E)-4-coumaroyl-CoA + diphosphate in the cytoplasm. 4-coumarate coenzyme A ligase;4-coumarate:CoA ligase;4-coumarate-CoA ligase;4-coumaroyl-CoA synthetase;4-coumarate--CoA ligase (EC 6.2.1.12), encoded by KAI7846029.1 or KAI7840018.1 or KAI7843602.1 or KAI7843215.1.

rosmarinic acid biosynthesis I
- CoA + 4-coumarate + ATP -> AMP + (E)-4-coumaroyl-CoA + diphosphate in the cytoplasm. 4-coumarate coenzyme A ligase;4-coumarate:CoA ligase;4-coumarate-CoA ligase;4-coumaroyl-CoA synthetase;4-coumarate--CoA ligase (EC 6.2.1.12), encoded by KAI7846029.1 or KAI7840018.1 or KAI7843602.1 or KAI7843215.1.

umbelliferone biosynthesis
- CoA + 4-coumarate + ATP -> AMP + (E)-4-coumaroyl-CoA + diphosphate in the cytoplasm. 4-coumarate coenzyme A ligase;4-coumarate:CoA ligase;4-coumarate-CoA ligase;4-coumaroyl-CoA synthetase;4-coumarate--CoA ligase (EC 6.2.1.12), encoded by KAI7846029.1 or KAI7840018.1 or KAI7843602.1 or KAI7843215.1.

taurine biosynthesis I
- H+ + L-cysteate -> CO2 + taurine in the cytoplasm. cysteate decarboxylase (EC 4.1.1.122), encoded by KAI7839398.1 or KAI7843098.1.
- 3-sulfino-L-alanine + H+ -> CO2 + hypotaurine in the cytoplasm. cysteine sulfinic acid decarboxylase;sulfinoalanine decarboxylase (EC 4.1.1.29), encoded by KAI7839398.1 or KAI7843098.1.

sedoheptulose bisphosphate bypass
- glycerone phosphate + D-erythrose 4-phosphate -> D-sedoheptulose 1,7-bisphosphate in the chloroplast. sedoheptulose-1,7-bisphosphate aldolase;sedoheptulose bisphosphate aldolase (EC 4.1.2.13), encoded by KAI7838012.1 or KAI7844816.1 or KAI7840764.1 or KAI7838013.1 or KAI7840511.1.

dimethyl sulfide degradation I
- methanethiol + oxygen + H2O -> formaldehyde + hydrogen sulfide + hydrogen peroxide in the cytoplasm. methanthiol oxidase (EC 1.8.3.4), encoded by KAI7843671.1.

2-amino-3-carboxymuconate semialdehyde degradation to glutaryl-CoA
- 2-oxoadipate + CoA + NAD+ -> CO2 + glutaryl-CoA + NADH in the cytoplasm. 2-oxoadipate dehydrogenase (EC 1.2.1.105), encoded by (KAI7835395.1 and KAI7839906.1 and KAI7843659.1 and KAI7843660.1) or KAI7838140.1.

L-lysine degradation II (L-pipecolate pathway)
- 2-oxoadipate + CoA + NAD+ -> CO2 + glutaryl-CoA + NADH in the cytoplasm. 2-oxoadipate dehydrogenase (EC 1.2.1.105), encoded by (KAI7835395.1 and KAI7839906.1 and KAI7843659.1 and KAI7843660.1) or KAI7838140.1.
- L-pipecolate + oxygen -> 1-piperideine 6-carboxylate + hydrogen peroxide + H+ in the cytoplasm. L-pipecolate oxidase (EC 1.5.3.7), encoded by KAI7842984.1.

L-lysine degradation XI (mammalian)
- 2-oxoadipate + CoA + NAD+ -> CO2 + glutaryl-CoA + NADH in the cytoplasm. 2-oxoadipate dehydrogenase (EC 1.2.1.105), encoded by (KAI7835395.1 and KAI7839906.1 and KAI7843659.1 and KAI7843660.1) or KAI7838140.1.

caffeoylglucarate biosynthesis
- CoA + trans-caffeate + ATP -> AMP + (E)-caffeoyl-CoA + diphosphate in the cytoplasm. trans-caffeate--CoA ligase;trans-caffeate coenzyme A ligase;trans-caffeate:CoA ligase;caffeate-CoA ligase;caffeoyl-CoA synthetase (EC 6.2.1.12), encoded by KAI7846029.1 or KAI7840018.1 or KAI7843602.1 or KAI7843215.1.

trans-caffeate degradation (aerobic)
- CoA + trans-caffeate + ATP -> AMP + (E)-caffeoyl-CoA + diphosphate in the cytoplasm. trans-caffeate--CoA ligase;trans-caffeate coenzyme A ligase;trans-caffeate:CoA ligase;caffeate-CoA ligase;caffeoyl-CoA synthetase (EC 6.2.1.12), encoded by KAI7846029.1 or KAI7840018.1 or KAI7843602.1 or KAI7843215.1.

phosphatidylcholine biosynthesis III
- S-adenosyl-L-methionine + O-phosphoethanolamine -> S-adenosyl-L-homocysteine + N-methylethanolamine phosphate + H+ in the cytoplasm. phosphoethanolamine N-methyltransferase;S-adenosyl-L-methionine:ethanolamine-phosphate N-methyltransferase (EC 2.1.1.103), encoded by KAI7837993.1.

phosphatidylcholine biosynthesis IV
- S-adenosyl-L-methionine + O-phosphoethanolamine -> S-adenosyl-L-homocysteine + N-methylethanolamine phosphate + H+ in the cytoplasm. phosphoethanolamine N-methyltransferase;S-adenosyl-L-methionine:ethanolamine-phosphate N-methyltransferase (EC 2.1.1.103), encoded by KAI7837993.1.
- N-methylethanolamine phosphate + S-adenosyl-L-methionine -> S-adenosyl-L-homocysteine + N-dimethylethanolamine phosphate + H+ in the cytoplasm. S-adenosyl-L-methionine:N-methylethanolamine-phosphate N-methyltransferase;N-methylphosphoethanolamine N-methyltransferase (EC 2.1.1.103), encoded by KAI7837993.1.

phosphatidylserine and phosphatidylethanolamine biosynthesis I
- H+ + L-1-PHOSPHATIDYL-SERINE -> CO2 + L-1-PHOSPHATIDYL-ETHANOLAMINE in the mitochondrion. phosphatidylserine decarboxylase (EC 4.1.1.65), encoded by KAI7845327.1 or KAI7845326.1.

lycopadiene biosynthesis
- 2 geranylgeranyl diphosphate -> prephytoene diphosphate + diphosphate in the mitochondrion. Geranylgeranyl-diphosphate:geranylgeranyl-diphosphate, encoded by KAI7840748.1.

betaxanthin biosynthesis
- L-dopa + H+ -> CO2 + dopamine in the cytoplasm. dopa decarboxylase (EC 4.1.1.28), encoded by KAI7835366.1 or KAI7846406.1.
- 3-methoxytyramine + betalamate -> betaxanthin + H2O + H+ in the cytoplasm. R08831, no gene assigned.

betaxanthin biosynthesis (via dopamine)
- L-dopa + H+ -> CO2 + dopamine in the cytoplasm. dopa decarboxylase (EC 4.1.1.28), encoded by KAI7835366.1 or KAI7846406.1.
- betalamate + dopamine -> miraxanthin V + H2O + H+ in the cytoplasm. R08835, no gene assigned.

catecholamine biosynthesis
- L-dopa + H+ -> CO2 + dopamine in the cytoplasm. dopa decarboxylase (EC 4.1.1.28), encoded by KAI7835366.1 or KAI7846406.1.
- 5678-TETRAHYDROPTERIDINE + oxygen + L-tyrosine -> 4a-Hydroxytetrahydroopteridines + L-dopa in the mitochondrion. tyrosine 3-monooxygenase (EC 1.14.16.2), encoded by KAI7840231.1.

histamine degradation
- histamine + oxygen + H2O -> ammonium + hydrogen peroxide + imidazole acetaldehyde in the cytoplasm. histaminase;histamine oxidase (EC 1.4.3.22), encoded by KAI7844054.1.
- imidazole acetaldehyde + NAD+ + H2O -> 4-imidazoleacetate + NADH + 2 H+ in the cytoplasm. imidazole acetaldehyde reductase (EC 1.2.1.3), encoded by KAI7838277.1 or KAI7843054.1 or KAI7843680.1 or KAI7845087.1.

ferulate degradation
- CoA + ferulate + ATP -> AMP + feruloyl-CoA + diphosphate in the cytoplasm. ferulate coenzyme A ligase;feruloyl-CoA synthetase (EC 6.2.1.34), encoded by KAI7846029.1 or KAI7840018.1 or KAI7843602.1 or KAI7843215.1.

L-lysine degradation V
- L-pipecolate + oxygen -> 1-piperideine 6-carboxylate + hydrogen peroxide + H+ in the cytoplasm. L-pipecolate oxidase (EC 1.5.3.7), encoded by KAI7842984.1.

cinnamoyl-CoA biosynthesis
- CoA + cinnamate + ATP -> AMP + cinnamoyl-CoA + diphosphate in the cytoplasm. cinnamate:CoA ligase;trans-cinnamate:CoA ligase, encoded by KAI7846029.1 or KAI7840018.1 or KAI7843602.1 or KAI7843215.1.

L-lysine degradation III
- glutarate semialdehyde + H2O + NAD+ -> glutarate + 2 H+ + NADH in the mitochondrion. glutarate-semialdehyde:NAD+ oxidoreductase, encoded by KAI7841070.1 or KAI7843680.1.

amygdalin and prunasin degradation
- (R)-amygdalin + H2O -> (R)-prunasin + Glucopyranose in the cytoplasm. amygdalin hydrolase (EC 3.2.1.117), encoded by KAI7837513.1 or KAI7841512.1 or KAI7841916.1 or KAI7839664.1 or KAI7836464.1 or KAI7836814.1.
- (R)-prunasin + H2O -> (R)-mandelonitrile + Glucopyranose in the cytoplasm. prunasin hydrolase (EC 3.2.1.118), encoded by KAI7837513.1 or KAI7841512.1 or KAI7841916.1 or KAI7839664.1 or KAI7836464.1 or KAI7836814.1.

indole-3-acetate biosynthesis VI (bacteria)
- (indol-3-yl)acetaldehyde + oxygen + H2O -> hydrogen peroxide + (indol-3-yl)acetate + H+ in the cytoplasm. (indol-3-yl)acetaldehyde:oxygen oxidoreductase;indole-3-acetaldehyde oxidase (EC 1.2.3.7), encoded by KAI7844612.1.

2-deoxy-D-ribose degradation I
- 2-DEOXYRIBOSE + ATP -> DEOXY-RIBOSE-5P + H+ + ADP in the cytoplasm. deoxyribokinase (EC 2.7.1.229), encoded by KAI7836988.1 or KAI7841580.1.
- CoA + NAD+ + Acetaldehyde -> acetyl-CoA + NADH + H+ in the cytoplasm. acylating aldehyde dehydrogenase;acetaldehyde dehydrogenase;acetaldehyde dehydrogenase (acetylating);acetaldehyde dehydrogenase (acylating) (EC 1.2.1.10), encoded by KAI7843832.1. Closed in the default model.

oleate biosynthesis I (plants)
- Oleoyl-ACPs + H2O -> Acyl-carrier protein + H+ + oleate in the cytoplasm. S-acyl fatty acid synthase thioesterase, medium chain (EC 3.1.2.14), encoded by KAI7839418.1.
- 2 Reduced-ferredoxins + 2 H+ + oxygen + Stearoyl-ACPs -> 2 Oxidized-ferredoxins + 2 H2O + Oleoyl-ACPs in the thylakoidPlastid. stearoyl-[acyl-carrier-protein] 9-desaturase;palmytoyl-[acp] 9-desaturase_thylakoidPlastid (EC 1.14.19.2), encoded by KAI7835365.1 and KAI7842369.1.

menaquinol-4 biosynthesis II
- menadione + NADH + H+ -> menadiol + NAD+ in the cytoplasm. NADH dehydrogenase (quinone) (EC 1.6.5.9), encoded by KAI7836442.1.

sinapate ester biosynthesis
- 1-O-sinapoyl-beta-D-glucose + choline -> Glucopyranose + O-sinapoylcholine in the cytoplasm. sinapoylglucose:choline O-sinapoyltransferase (EC 2.3.1.91), encoded by KAI7836241.1.

beta-alanine biosynthesis I
- propane-1,3-diamine + oxygen + H2O -> ammonium + hydrogen peroxide + 3-aminopropanal in the cytoplasm. diamine oxidase (EC 1.4.3.22), encoded by KAI7844182.1 or KAI7844054.1.

L-arginine degradation X (arginine monooxygenase pathway)
- 4-guanidinobutyramide + H2O -> ammonium + 4-guanidinobutanoate in the cytoplasm. guanidinobutyramidase (EC 3.5.1.4), encoded by KAI7836709.1 or KAI7839845.1 or KAI7841639.1.

lanosterol biosynthesis
- (3S)-2,3-epoxy-2,3-dihydrosqualene -> lanosterol in the endoplasmicReticulum. lanosterol synthase;2,3-oxidosqualene-lanosterol cyclase (EC 5.4.99.7), encoded by KAI7837939.1.

L-cysteine biosynthesis VI (from L-methionine)
- L-cysteine + O-succinyl-L-homoserine -> L-cystathionine + succinate + H+ in the cytoplasm. cystathionine gamma-synthase;O-succinylhomoserine(thiol)-lyase;cystathionine gamma-lyase (EC 2.5.1.48), encoded by KAI7839042.1 or KAI7840160.1 or KAI7841107.1.

L-carnitine biosynthesis
- 4-trimethylammoniobutanal + NAD+ + H2O -> gamma-butyrobetaine + NADH + 2 H+ in the cytoplasm. gamma-trimethylaminobutyraldehyde dehydrogenase;4-trimethylaminobutyraldehyde dehydrogenase (EC 1.2.1.47), encoded by KAI7838277.1 or KAI7843054.1 or KAI7843680.1 or KAI7845087.1.

L-lysine biosynthesis IV
- (2R)-homocitrate -> cis-homoaconitate + H2O in the mitochondrion. (R)-homocitrate hydro-lyase;(R)-homocitrate dehydratase, encoded by KAI7840319.1.

coenzyme B biosynthesis
- (2R)-homocitrate -> cis-homoaconitate + H2O in the mitochondrion. (R)-homocitrate hydro-lyase;(R)-homocitrate dehydratase, encoded by KAI7840319.1.

6-hydroxymethyl-dihydropterin diphosphate biosynthesis II (Methanocaldococcus)
- D-erythro-7,8-dihydroneopterin -> 6-(hydroxymethyl)-7,8-dihydropterin + glycolaldehyde in the mitochondrion. dihydroneopterin aldolase;7,8-dihydroneopterin aldolase (EC 4.1.2.25), encoded by KAI7836408.1 and KAI7839512.1.
- 6-(hydroxymethyl)-7,8-dihydropterin + ATP -> (7,8-dihydropterin-6-yl)methyl diphosphate + H+ + AMP in the mitochondrion. ATP:2-amino-4-hydroxy-6-hydroxymethyl-7,8-dihydropteridine 6-diphosphotransferase;2-amino-4-hydroxy-6-hydroxymethyldihydropteridine pyrophosphokinase;2-amino-4-hydroxy-6-hydroxymethyldihydropteridine diphosphokinase;6-hydroxymethyl-7,8-dihydropterin pyrophosphokinase (EC 2.7.6.3), encoded by KAI7839512.1.

6-hydroxymethyl-dihydropterin diphosphate biosynthesis IV (Plasmodium)
- 6-(hydroxymethyl)-7,8-dihydropterin + ATP -> (7,8-dihydropterin-6-yl)methyl diphosphate + H+ + AMP in the mitochondrion. ATP:2-amino-4-hydroxy-6-hydroxymethyl-7,8-dihydropteridine 6-diphosphotransferase;2-amino-4-hydroxy-6-hydroxymethyldihydropteridine pyrophosphokinase;2-amino-4-hydroxy-6-hydroxymethyldihydropteridine diphosphokinase;6-hydroxymethyl-7,8-dihydropterin pyrophosphokinase (EC 2.7.6.3), encoded by KAI7839512.1.

6-hydroxymethyl-dihydropterin diphosphate biosynthesis V (Pyrococcus)
- 6-(hydroxymethyl)-7,8-dihydropterin + ATP -> (7,8-dihydropterin-6-yl)methyl diphosphate + H+ + AMP in the mitochondrion. ATP:2-amino-4-hydroxy-6-hydroxymethyl-7,8-dihydropteridine 6-diphosphotransferase;2-amino-4-hydroxy-6-hydroxymethyldihydropteridine pyrophosphokinase;2-amino-4-hydroxy-6-hydroxymethyldihydropteridine diphosphokinase;6-hydroxymethyl-7,8-dihydropterin pyrophosphokinase (EC 2.7.6.3), encoded by KAI7839512.1.

cyclohexanol degradation
- epsilon-caprolactone + H2O -> 6-hydroxyhexanoate + H+ in the cytoplasm. 6-hexanolide hydrolase, encoded by KAI7843164.1.

3-chlorocatechol degradation II (ortho)
- cis-dienelactone + H2O -> 2-maleylacetate + H+ in the mitochondrion. cis-dienelactone hydrolase (EC 3.1.1.45), encoded by KAI7843793.1.

4-chlorocatechol degradation
- cis-dienelactone + H2O -> 2-maleylacetate + H+ in the mitochondrion. cis-dienelactone hydrolase (EC 3.1.1.45), encoded by KAI7843793.1.

Spodoptera littoralis pheromone biosynthesis
- 3-oxopalmitoyl-CoA + CoA -> acetyl-CoA + myristoyl-CoA in the cytoplasm. myristoyl-CoA:acetylCoA C-myristoyltransferase (EC 2.3.1.155), encoded by KAI7840879.1 or KAI7840880.1 or KAI7843663.1 or KAI7843662.1 or KAI7842236.1.
- (2E)-hexadecenoyl-CoA + H2O -> (S)-3-hydroxyhexadecanoyl-CoA in the cytoplasm. (E)-hexadec-2-enoyl-CoA hydratase (EC 4.2.1.17), encoded by KAI7838795.1 or KAI7835999.1 or KAI7838571.1.

erythro-tetrahydrobiopterin biosynthesis I
- (6R)-6-pyruvoyl-5,6,7,8-tetrahydropterin + NADPH + H+ -> (6R)-6-lactoyl-5,6,7,8-tetrahydropterin + NADP+ in the cytoplasm. 6-pyruvoyltetrahydropterin 2'-reductase (EC 1.1.1.220), encoded by KAI7845264.1 or KAI7845401.1 or KAI7840058.1 or KAI7845228.1 or KAI7844205.1.

erythro-tetrahydrobiopterin biosynthesis II
- (6R)-6-pyruvoyl-5,6,7,8-tetrahydropterin + NADPH + H+ -> (6R)-6-lactoyl-5,6,7,8-tetrahydropterin + NADP+ in the cytoplasm. 6-pyruvoyltetrahydropterin 2'-reductase (EC 1.1.1.220), encoded by KAI7845264.1 or KAI7845401.1 or KAI7840058.1 or KAI7845228.1 or KAI7844205.1.

threo-tetrahydrobiopterin biosynthesis
- (6R)-6-pyruvoyl-5,6,7,8-tetrahydropterin + NADPH + H+ -> (6R)-6-lactoyl-5,6,7,8-tetrahydropterin + NADP+ in the cytoplasm. 6-pyruvoyltetrahydropterin 2'-reductase (EC 1.1.1.220), encoded by KAI7845264.1 or KAI7845401.1 or KAI7840058.1 or KAI7845228.1 or KAI7844205.1.

lipid IVA biosynthesis (E. coli)
- ATP + lipid A disaccharide (E. coli) -> ADP + lipid IVA (E. coli) + H+ in the mitochondrion. tetraacyldisaccharide 4'-kinase (EC 2.7.1.130), encoded by KAI7843434.1.

ubiquinol-6 biosynthesis from 4-aminobenzoate (yeast)
- 3-all trans-hexaprenyl-4,5-dihydroxybenzoate + S-adenosyl-L-methionine -> 3-all trans-hexaprenyl-4-hydroxy-5-methoxybenzoate + H+ + S-adenosyl-L-homocysteine in the mitochondrion. 3-hexaprenyl-4,5-dihydroxybenzoate O-methyltransferase;3-all trans-hexaprenyl-4,5-dihydroxybenzoate O-methyltransferase (EC 2.1.1.114), encoded by KAI7840350.1.

ubiquinol-6 biosynthesis from 4-hydroxybenzoate (eukaryotic)
- 3-all trans-hexaprenyl-4,5-dihydroxybenzoate + S-adenosyl-L-methionine -> 3-all trans-hexaprenyl-4-hydroxy-5-methoxybenzoate + H+ + S-adenosyl-L-homocysteine in the mitochondrion. 3-hexaprenyl-4,5-dihydroxybenzoate O-methyltransferase;3-all trans-hexaprenyl-4,5-dihydroxybenzoate O-methyltransferase (EC 2.1.1.114), encoded by KAI7840350.1.
- all-trans-hexaprenyl diphosphate + 4-hydroxybenzoate -> 3-hexaprenyl-4-hydroxybenzoate + diphosphate in the endoplasmicReticulum. para-hydroxybenzoate:hexaprenyl-diphosphate hexaprenyltransferase (EC 2.5.1.39), encoded by KAI7844803.1.

ubiquinol-6 bypass biosynthesis (eukaryotic)
- 3-all trans-hexaprenyl-4,5-dihydroxybenzoate + S-adenosyl-L-methionine -> 3-all trans-hexaprenyl-4-hydroxy-5-methoxybenzoate + H+ + S-adenosyl-L-homocysteine in the mitochondrion. 3-hexaprenyl-4,5-dihydroxybenzoate O-methyltransferase;3-all trans-hexaprenyl-4,5-dihydroxybenzoate O-methyltransferase (EC 2.1.1.114), encoded by KAI7840350.1.

lactose degradation II
- 3'-ketolactose + H2O -> 3-keto-beta-D-galactose + Glucopyranose in the cytoplasm. 3-ketolactose hydrolase, encoded by KAI7835592.1.

isopenicillin N biosynthesis
- H2O + 3 ATP + L-2-aminoadipate + L-cysteine + L-valine -> N-[(5S)-5-amino-5-carboxypentanoyl]-L-cysteinyl-D-valine + 3 H+ + 3 diphosphate + 3 AMP in the endoplasmicReticulum. delta-(L-alpha-aminoadipyl)-L-cysteinyl-D-valine synthetase (EC 6.3.2.26), encoded by KAI7835888.1.

luteolinidin 5-O-glucoside biosynthesis
- 2 H+ + NADPH + (2S)-eriodictyol -> luteoforol + NADP+ in the endoplasmicReticulum. eriodictyol 4-reductase (cv Pirat);eriodictyol 4-reductase (cv sm);eriodictoyl 4-reductase (EC 1.1.1.234), encoded by KAI7843560.1.

selenate reduction
- ATP + 2 H+ + selenate -> adenosine 5'-phosphoselenate + diphosphate in the mitochondrion. selenate adenylyltransferase (EC 2.7.7.4), encoded by KAI7837374.1 or KAI7842613.1.
- 4 glutathione + selenite + 2 H+ -> selenodiglutathione + 3 H2O + glutathione disulfide in the cytoplasm. Painter reaction, no gene assigned.

coumarin biosynthesis (via 2-coumarate)
- cis-coumarinic acid-beta-D-glucoside + H2O -> coumarinate + Glucopyranose in the cytoplasm. coumarinic acid glucoside beta-glucosidase (EC 3.2.1.21), encoded by KAI7837513.1 or KAI7841512.1 or KAI7841916.1 or KAI7839664.1 or KAI7836464.1 or KAI7836814.1.

leucodelphinidin biosynthesis
- (+)-dihydromyricetin + 2 H+ + NADPH -> (2R,3S,4S)-leucodelphinidin + NADP+ in the endoplasmicReticulum. (+)-dihydromyricetin 4-reductase (EC 1.1.1.219), encoded by KAI7843560.1.

adenosylcobinamide-GDP biosynthesis from cobyrinate a,c-diamide
- 2 cob(I)yrinate a,c-diamide-[corrinoid adenosyltranferase] + 2 ATP -> 2 adenosyl-cob(III)yrinate a,c-diamide + 2 triphosphate + 2 Corrinoid-Adenosyltransferases in the endoplasmicReticulum. ATP:cob(I)yrinic acid-a,c-diamide Cobeta-adenosyltransferase, encoded by KAI7843305.1.

3,5-dichlorocatechol degradation
- 2-chloro-cis-dienelactone + H2O -> 2-chloromaleylacetate + H+ in the mitochondrion. 2-chloro-cis-dienelactone hydrolase (EC 3.1.1.45), encoded by KAI7843793.1.

acrylonitrile degradation I
- acrylamide + H2O -> acrylate + ammonium in the cytoplasm. amidase;acrylamide amidase (EC 3.5.1.4), encoded by KAI7836709.1 or KAI7839845.1 or KAI7841639.1.

limonene degradation IV (anaerobic)
- CPD-1084 + NAD+ + H2O -> CPD-12443 + NADH + 2 H+ in the cytoplasm. perillyl aldehyde dehydrogenase (EC 1.2.1.3), encoded by KAI7838277.1 or KAI7843054.1 or KAI7843680.1 or KAI7845087.1.

lupeol biosynthesis
- (3S)-2,3-epoxy-2,3-dihydrosqualene -> lupeol in the endoplasmicReticulum. lupeol synthase (EC 5.4.99.41), encoded by KAI7837939.1.

avenacin A-1 biosynthesis
- (3S)-2,3-epoxy-2,3-dihydrosqualene -> beta-amyrin in the endoplasmicReticulum. beta-amyrin synthase (EC 5.4.99.39), encoded by KAI7837939.1.

ginsenosides biosynthesis
- (3S)-2,3-epoxy-2,3-dihydrosqualene -> beta-amyrin in the endoplasmicReticulum. beta-amyrin synthase (EC 5.4.99.39), encoded by KAI7837939.1.

glycyrrhetinate biosynthesis
- (3S)-2,3-epoxy-2,3-dihydrosqualene -> beta-amyrin in the endoplasmicReticulum. beta-amyrin synthase (EC 5.4.99.39), encoded by KAI7837939.1.

oleanolate biosynthesis
- (3S)-2,3-epoxy-2,3-dihydrosqualene -> beta-amyrin in the endoplasmicReticulum. beta-amyrin synthase (EC 5.4.99.39), encoded by KAI7837939.1.

soybean saponin I biosynthesis
- (3S)-2,3-epoxy-2,3-dihydrosqualene -> beta-amyrin in the endoplasmicReticulum. beta-amyrin synthase (EC 5.4.99.39), encoded by KAI7837939.1.

alpha-amyrin biosynthesis
- (3S)-2,3-epoxy-2,3-dihydrosqualene -> alpha-amyrin in the endoplasmicReticulum. alpha-amyrin synthase (EC 5.4.99.40), encoded by KAI7837939.1.

apigeninidin 5-O-glucoside biosynthesis
- (2S)-naringenin + H+ + NADPH -> apiforol + NADP+ in the endoplasmicReticulum. naringenin 4-reductase (cv sm);naringenin 4-reductase (cv Pirat) (EC 1.1.1.234), encoded by KAI7843560.1.

3,4,6-trichlorocatechol degradation
- 2,5-dichloro-trans-dienelactone + H2O -> 2,5-dichloromaleylacetate + H+ in the mitochondrion. 2,5-dichloro-trans-dienelactone hydrolase (EC 3.1.1.45), encoded by KAI7843793.1.

3-chlorocatechol degradation I (ortho)
- trans-dienelactone + H2O -> 2-maleylacetate + H+ in the mitochondrion. trans-4-carboxymethylenebut-2-en-4-olide lactonohydrolase;trans-dienelactone hydrolase (EC 3.1.1.45), encoded by KAI7843793.1.

methylsalicylate degradation
- 4-methylsalicylate + NADH + oxygen + 2 H+ -> 4-methylcatechol + CO2 + NAD+ + H2O in the cytoplasm. 4-methylsalicylate 1-hydroxylase (EC 1.14.13.1), encoded by KAI7839966.1.

L-phenylalanine degradation I (aerobic)
- 5678-TETRAHYDROPTERIDINE + L-phenylalanine + oxygen -> 4a-Hydroxytetrahydroopteridines + L-tyrosine in the mitochondrion. phenylalanine hydroxylase;phenylalanine 4-monooxygenase (EC 1.14.16.1), encoded by KAI7840231.1.

L-tyrosine biosynthesis IV
- 5678-TETRAHYDROPTERIDINE + L-phenylalanine + oxygen -> 4a-Hydroxytetrahydroopteridines + L-tyrosine in the mitochondrion. phenylalanine hydroxylase;phenylalanine 4-monooxygenase (EC 1.14.16.1), encoded by KAI7840231.1.

rosmarinic acid biosynthesis II
- 5678-TETRAHYDROPTERIDINE + oxygen + L-tyrosine -> 4a-Hydroxytetrahydroopteridines + L-dopa in the mitochondrion. tyrosine 3-monooxygenase (EC 1.14.16.2), encoded by KAI7840231.1.

cholesterol biosynthesis (plants)
- lathosterol + 2 FERROCYTOCHROME-B5 + 2 H+ + oxygen -> 7-dehydrocholesterol + 2 FERRICYTOCHROME-B5 + 2 H2O in the endoplasmicReticulum. 5alpha-cholest-7-en-3beta-ol,NAD(P)H:oxygen 5-oxidoreductase;lathosterol 5(6)-desaturase (EC 1.14.19.20), encoded by KAI7844913.1.

patulin biosynthesis
- acetyl-CoA + 3 malonyl-CoA + NADPH + 3 H+ -> 3 CO2 + 4 CoA + 6-methylsalicylate + NADP+ + H2O in the cytoplasm. 6-methylsalicylate synthase (EC 2.3.1.165), encoded by (KAI7839836.1 and KAI7841988.1 and KAI7841989.1) or KAI7844434.1.

ubiquinol-9 biosynthesis (eukaryotic)
- 4-hydroxybenzoate + all-trans-nonaprenyl diphosphate -> 3-nonaprenyl-4-hydroxybenzoate + diphosphate in the endoplasmicReticulum. 4-hydroxybenzoate-polyprenyltransferase;4-hydroxybenzoate polyprenyl diphosphate transferase;4-hydroxybenzoate-nonaprenyl transferase (EC 2.5.1.39), encoded by KAI7844803.1.

ubiquinol-9 biosynthesis (prokaryotic)
- 4-hydroxybenzoate + all-trans-nonaprenyl diphosphate -> 3-nonaprenyl-4-hydroxybenzoate + diphosphate in the endoplasmicReticulum. 4-hydroxybenzoate-polyprenyltransferase;4-hydroxybenzoate polyprenyl diphosphate transferase;4-hydroxybenzoate-nonaprenyl transferase (EC 2.5.1.39), encoded by KAI7844803.1.

L-cysteine biosynthesis IX (Trichomonas vaginalis)
- O-phospho-L-serine + hydrogen sulfide -> phosphate + L-cysteine in the chloroplast. O-phosphoserine sulfhydrylase (EC 2.5.1.65), encoded by KAI7845595.1 or KAI7838295.1 or KAI7835790.1 or KAI7844831.1 or KAI7840072.1 or KAI7843704.1.

L-cysteine biosynthesis VIII (Thermococcus kodakarensis)
- O-phospho-L-serine + hydrogen sulfide -> phosphate + L-cysteine in the chloroplast. O-phosphoserine sulfhydrylase (EC 2.5.1.65), encoded by KAI7845595.1 or KAI7838295.1 or KAI7835790.1 or KAI7844831.1 or KAI7840072.1 or KAI7843704.1.

proanthocyanidins biosynthesis from flavanols
- 3-OH-Anthocyanidins + 2 NADH-P-OR-NOP + H+ -> CPD-10414 + 2 NAD-P-OR-NOP in the cytoplasm. anthocyanidin reductase (EC 1.3.1.77), encoded by KAI7838215.1.

lactucaxanthin biosynthesis
- delta-carotene -> epsilon-carotene in the chloroplast. delta-carotene epsilon-cyclase (EC 5.5.1.18), encoded by KAI7843885.1 or KAI7843886.1.

cis-genanyl-CoA degradation
- 3-hydroxy-3-(4-methylpent-3-en-1-yl)glutaryl-CoA -> 7-methyl-3-oxooct-6-enoyl-CoA + acetate in the endoplasmicReticulum. 3-hydroxy-3-isohexenylglutaryl-CoA lyase (EC 4.1.3.26), encoded by KAI7844544.1.

juvenile hormone III biosynthesis I
- NAD+ + H2O + (2E,6E)-farnesal -> (2E,6E)-farnesoate + NADH + 2 H+ in the cytoplasm. farnesal dehydrogenase;farnesal aldehyde (EC 1.2.1.94), encoded by KAI7838277.1 or KAI7843054.1 or KAI7843680.1 or KAI7845087.1.

juvenile hormone III biosynthesis II
- NAD+ + H2O + (2E,6E)-farnesal -> (2E,6E)-farnesoate + NADH + 2 H+ in the cytoplasm. farnesal dehydrogenase;farnesal aldehyde (EC 1.2.1.94), encoded by KAI7838277.1 or KAI7843054.1 or KAI7843680.1 or KAI7845087.1.

aminopropylcadaverine biosynthesis
- cadaverine + S-adenosyl 3-(methylsulfanyl)propylamine -> aminopropylcadaverine + H+ + S-methyl-5'-thioadenosine in the cytoplasm. aminopropylcadaverine synthase, encoded by KAI7844688.1.

hyoscyamine and scopolamine biosynthesis
- (R)-3-(phenyl)lactoyl-CoA + tropine -> CoA + littorine in the cytoplasm. tropine acyltransferase (EC 2.3.1.185), encoded by KAI7836241.1.

superpathway of hyoscyamine and scopolamine biosynthesis
- (R)-3-(phenyl)lactoyl-CoA + tropine -> CoA + littorine in the cytoplasm. tropine acyltransferase (EC 2.3.1.185), encoded by KAI7836241.1.

2,4-dichlorotoluene degradation
- 3-chloro-2-methyl-dienelactone + H2O -> 3-chloro-2-methyl-maleylacetate + H+ in the mitochondrion. 3-chloro-2-methyl-dienelactone hydrolase, encoded by KAI7843793.1.

hexaprenyl diphosphate biosynthesis
- 3 isopentenyl diphosphate + (2E,6E)-farnesyl diphosphate -> 3 diphosphate + all-trans-hexaprenyl diphosphate in the mitochondrion. hexaprenyl diphosphate synthase;hexaprenyl-diphosphate synthase (EC 2.5.1.83), encoded by KAI7838536.1.

nonaprenyl diphosphate biosynthesis I
- 7 isopentenyl diphosphate + geranyl diphosphate -> all-trans-nonaprenyl diphosphate + 7 diphosphate in the chloroplast. solanesyl diphosphate synthase (EC 2.5.1.84), encoded by KAI7837450.1.

uracil degradation III
- H+ + NADPH + 3-oxopropanoate -> NADP+ + 3-hydroxypropanoate in the chloroplast. malonic semialdehyde reductase;malonate semialdehyde reductase;3-hydroxypropionate:NADP+ oxidoreductase (EC 1.1.1.298), encoded by KAI7841898.1.

parkeol biosynthesis
- (3S)-2,3-epoxy-2,3-dihydrosqualene -> parkeol in the endoplasmicReticulum. parkeol synthase (EC 5.4.99.47), encoded by KAI7837939.1.

UDP-N-acetyl-D-galactosamine biosynthesis III
- N-acetyl-alpha-D-galactosamine 1-phosphate + UTP + H+ -> UDP-N-acetyl-alpha-D-galactosamine + diphosphate in the cytoplasm. UDP-N-acetylgalactosamine diphosphorylase (EC 2.7.7.83), encoded by KAI7840151.1.
- D-glucopyranose-6-phosphate -> 6-O-phosphonato-beta-D-fructofuranose in the cytoplasm. glucose-6-phosphate isomerase;phosphoglucose isomerase;phosphohexose isomerase;glucose 6-phosphate isomerase;Glucose-6-phosphate isomerase (EC 5.3.1.9), encoded by KAI7835527.1 and KAI7837397.1. Closed in the default model.

queuosine biosynthesis I (de novo)
- preQ1 + Guanine34-in-tRNAs -> tRNA-with-7-aminomethyl-7-deazaguanine + guanine in the mitochondrion. preQ1 tRNA-ribosyltransferase;tRNA-guanine transglycosylase (EC 2.4.2.29), encoded by KAI7843895.1.

queuosine biosynthesis III (queuosine salvage)
- preQ1 + Guanine34-in-tRNAs -> tRNA-with-7-aminomethyl-7-deazaguanine + guanine in the mitochondrion. preQ1 tRNA-ribosyltransferase;tRNA-guanine transglycosylase (EC 2.4.2.29), encoded by KAI7843895.1.

fumitremorgin C biosynthesis
- 6-hydroxytryprostatin B + S-adenosyl-L-methionine -> S-adenosyl-L-homocysteine + tryprostatin A + H+ in the cytoplasm. 6-hydroxytryprostatin B O-methyltransferase (EC 2.1.1.293), encoded by KAI7839004.1.

L-dopa and L-dopachrome biosynthesis
- dopaquinone -> leucodopachrome + H+ in the cytoplasm. rxn11972, no gene assigned.
- leucodopachrome + dopaquinone -> L-dopa + L-dopachrome in the cytoplasm. rxn02609, no gene assigned.

eumelanin biosynthesis
- L-dopachrome + H+ -> CO2 + 5,6-dihydroxyindole in the cytoplasm. L-Dopachrome:oxygen oxidoreductase, no gene assigned.

1,8-cineole degradation
- 1,6,6-trimethyl-2,7-dioxobicyclo-(3,2,2)nonan-3-one -> 4,5-dihydro-5,5-dimethyl-4-(3-oxobutyl)furan-2(3H)-one in the cytoplasm. rxn11611, no gene assigned.

morphine biosynthesis
- 7-O-acetylsalutaridinol -> acetate + thebaine + H+ in the cytoplasm. thebaine synthase (EC 4.2.99.24), no gene assigned.

gamma-hexachlorocyclohexane degradation
- (3R,6R)-1,3,4,6-tetrachlorocyclohexa-1,4-diene -> 1,2,4-trichlorobenzene + chloride + H+ in the cytoplasm. rxn03779, no gene assigned.
- (1S,4R)-2,4,5-trichloro-2,5-cyclohexadiene-1-diol -> 2,5-dichlorophenol + chloride + 2 H+ in the cytoplasm. rxn03780, no gene assigned.

ajmaline and sarpagine biosynthesis
- 16-epivellosimine -> vellosimine in the cytoplasm. rxn04059, no gene assigned.
- H+ + perakine + NADPH -> raucaffrinoline + NADP+ in the lysosomeVacuole. perakine reductase_lysosomeVacuole (EC 1.1.1.317), encoded by KAI7846104.1 or KAI7846115.1.

amaranthin biosynthesis
- betalamate + cyclo-dopa glucuronosyl glucoside + 2 H+ -> amaranthin + H2O in the cytoplasm. R08818, no gene assigned.

betacyanin biosynthesis (via dopamine)
- dopamine quinone + Donor-H2 -> Acceptor + 2-descarboxy-cyclo-dopa + H+ in the cytoplasm. R08833, no gene assigned.
- Acceptor + betalamate + 2-descarboxy-cyclo-dopa + H+ -> 2-descarboxy-betanidin + Donor-H2 + H2O in the cytoplasm. R08834, no gene assigned.

limonene degradation II (L-limonene)
- (4S)-7-hydroxy-4-isoprenyl-7-methyl-2-oxo-oxepanone -> (3S)-3-isopropenyl-6-oxoheptanoate + H+ in the cytoplasm. R09391, no gene assigned.

limonene degradation I (D-limonene)
- (4R)-7-hydroxy-4-isoprenyl-7-methyl-2-oxo-oxepanone -> (3R)-3-isopropenyl-6-oxoheptanoate + H+ in the cytoplasm. RXN-9417, no gene assigned.

androstenedione degradation
- 9alpha-hydroxyandrosta-1,4-diene-3,17-dione -> 3-hydroxy-9,10-secoandrosta-1,3,5(10)-triene-9,17-dione in the cytoplasm. R09885, no gene assigned.
- ATP + CoA + 3-[(3aS,4S,7aS)-7a-methyl-1,5-dioxo-octahydro-1H-inden-4-yl]propanoate -> AMP + diphosphate + 3-[(3aS,4S,7aS)-7a-methyl-1,5-dioxo-octahydro-1H-inden-4-yl]propanoyl-CoA in the chloroplast. acyl-CoA synthetase;3-[(3aS,4S,7aS)-7a-methyl-1,5-dioxo-octahydro-1H-inden-4-yl]propanoyl:CoA ligase_chloroplast (EC 6.2.1.41), encoded by KAI7846029.1 or KAI7843215.1.

lotaustralin biosynthesis
- (1E,2S)-2-methylbutanal oxime -> (1Z,2S)-2-methylbutanal oxime in the cytoplasm. 2-methylbutanal oxime cis-trans isomerase, no gene assigned.

linamarin biosynthesis
- (E)-2-methylpropanal-oxime -> (Z)-2-methylpropanal-oxime in the cytoplasm. 2-methylpropanal-oxime cis-trans isomerase, no gene assigned.

prunasin and amygdalin biosynthesis
- (E)-phenylacetaldehyde oxime -> (Z)-phenylacetaldehyde oxime in the cytoplasm. RXN-12065, no gene assigned.

formaldehyde oxidation III (mycothiol-dependent)
- formaldehyde + mycothiol -> S-(hydroxymethyl)mycothiol in the cytoplasm. RXN-6581, no gene assigned.

5-hydroxymethylfurfural degradation
- furan-2,5-dicarbaldehyde + H2O -> 5-(dihydroxymethyl)furan-2-carbaldehyde in the cytoplasm. RXN-15852, no gene assigned.

L-cysteine degradation II
- 2-aminoprop-2-enoate -> 2-iminopropanoate in the cytoplasm. RXN-15124, no gene assigned.

L-serine degradation
- 2-aminoprop-2-enoate -> 2-iminopropanoate in the cytoplasm. RXN-15124, no gene assigned.

L-tryptophan degradation II (via pyruvate)
- 2-aminoprop-2-enoate -> 2-iminopropanoate in the cytoplasm. RXN-15124, no gene assigned.

felinine and 3-methyl-3-sulfanylbutan-1-ol biosynthesis
- 2-aminoprop-2-enoate -> 2-iminopropanoate in the cytoplasm. RXN-15124, no gene assigned.

phenazine-1-carboxylate biosynthesis
- 5,10-dihydrophenazine + oxygen -> phenazine + hydrogen peroxide in the cytoplasm. RXN-17696, no gene assigned.

Glycerolipid metabolism
- sn-glycerol 3-phosphate + H2O -> phosphoric acid + glycerol in the cytoplasm. sn-glycerol-3-phosphate phosphohydrolase, encoded by KAI7840608.1.
- H2O + Digalactosyl-diacylglycerol -> D-Galactose + 1,2-Diacyl-3-beta-D-galactosyl-sn-glycerol in the extracellular. Digalactosyl-diacylglycerol galactohydrolase_extracellular, encoded by KAI7846119.1 or KAI7846122.1.

Phenylalanine, tyrosine and tryptophan biosynthesis
- chorismate + ammonia -> H2O + anthranilate + pyruvate in the chloroplast. chorismate pyruvate-lyase (amino-accepting; anthranilate-forming), encoded by KAI7840842.1 and KAI7843038.1.

Glyoxylate and dicarboxylate metabolism
- NAD+ + (R)-glycerate -> NADH + H+ + hydroxypyruvate in the cytoplasm. D-Glycerate:NAD+ 2-oxidoreductase, encoded by KAI7845833.1.

Methane metabolism
- NAD+ + (R)-glycerate -> NADH + H+ + hydroxypyruvate in the cytoplasm. D-Glycerate:NAD+ 2-oxidoreductase, encoded by KAI7845833.1.

Steroid biosynthesis
- Cholesterol ester + H2O -> cholesterol + Fatty acid in the mitochondrion. cholesterol ester acylhydrolase, encoded by KAI7838318.1 or KAI7841938.1 or KAI7838584.1 or KAI7844766.1 or KAI7838626.1.
- 2 Ferricytochrome b5 + ergosta-5,7,24(28)-trien-3beta-ol + 2 H2O -> 2 Ferrocytochrome b5 + episterol + 2 H+ + oxygen in the endoplasmicReticulum. episterol,ferrocytochrome b5:oxygen oxidoreductase 5,6-dehydrogenating, encoded by KAI7844913.1.